Xylan degradation in Colletotrichum asianum

Class: Glycan degradation. Proteins placed by automatic annotation (unreviewed entries).

Other members. Genes: GQ607_008540 (A0A8H3WDA0), GQ607_007389 (A0A8H3WFI1), GQ607_004158 (A0A8H3WMV2), GQ607_012703 (A0A8H3ZHM2), GQ607_008151 (A0A8H3ZRA2), GQ607_008636 (A0A8H3ZS43)
